Pyruvate metabolism in Brachyspira aalborgi PC3939II
Subsystem of AGORA2 Brachyspira aalborgi PC3939II, a genome-scale metabolic model of Brachyspira aalborgi PC3939II, version 2.01. It holds 12 reactions and 17 genes.

1. acetaldehyde dehydrogenase (acetylating), EC 1.2.1.10
   Acetaldehyde + CoA + NAD+ <=> Acetyl-CoA + H+ + NADH  (cytosol)
   Genes: Brachyspira_aalborgi_PC3939II__.RAST.CDS.1312

2. Acetyl-CoA:carbon-dioxide ligase (ADP-forming), EC 6.4.1.2
   Acetyl-CoA + Carboxybiotin-carboxyl-carrier protein => Holocarboxylase (biotin covalent bound to Lys residue of apoC) + Malonyl-CoA  (cytosol)
   Genes: Brachyspira_aalborgi_PC3939II__.RAST.CDS.295 and Brachyspira_aalborgi_PC3939II__.RAST.CDS.295

3. Pyruvate-flavodoxin oxidoreductase (EC 1.2.7.-), EC 1.2.7.1
   Acetyl-CoA + CO2 + Reduced ferredoxin <=> CoA + Oxidized ferredoxin + H+ + Pyruvate  (cytosol)
   Genes: Brachyspira_aalborgi_PC3939II__.RAST.CDS.1668 or Brachyspira_aalborgi_PC3939II__.RAST.CDS.1669 or Brachyspira_aalborgi_PC3939II__.RAST.CDS.1669 or Brachyspira_aalborgi_PC3939II__.RAST.CDS.1668

4. phosphotransacetylase, EC 2.3.1.8
   Acetyl-CoA + phosphate <=> Acetyl phosphate + CoA  (cytosol)
   Genes: Brachyspira_aalborgi_PC3939II__.RAST.CDS.1494

5. acetate kinase, EC 2.7.2.1
   Acetate + ATP <=> Acetyl phosphate + ADP  (cytosol)
   Genes: Brachyspira_aalborgi_PC3939II__.RAST.CDS.2033

6. alcohol dehydrogenase (glycerol), EC 1.1.1.1
   D-Glyceraldehyde + H+ + NADH <=> Glycerol + NAD+  (cytosol)
   Genes: Brachyspira_aalborgi_PC3939II__.RAST.CDS.1159 or Brachyspira_aalborgi_PC3939II__.RAST.CDS.1312 or Brachyspira_aalborgi_PC3939II__.RAST.CDS.712 or Brachyspira_aalborgi_PC3939II__.RAST.CDS.61

7. alcohol dehydrogenase (butanol), EC 1.1.1.-
   butanol + NAD+ <=> Butanal + H+ + NADH  (cytosol)
   Genes: Brachyspira_aalborgi_PC3939II__.RAST.CDS.723 and unknown gene

8. L-Lactate dehydrogenase, irreversible
   2 Ferricytochrome c + L-lactate => 2 Ferrocytochrome C + 2 H+ + Pyruvate  (cytosol)
   Genes: Brachyspira_aalborgi_PC3939II__.RAST.CDS.2121 or Brachyspira_aalborgi_PC3939II__.RAST.CDS.1997 or Brachyspira_aalborgi_PC3939II__.RAST.CDS.2091 or Brachyspira_aalborgi_PC3939II__.RAST.CDS.647 or Brachyspira_aalborgi_PC3939II__.RAST.CDS.1996

9. L-Lactate dehydrogenase (ubiquinone), EC 1.1.2.3
   L-lactate + Ubiquinone-8 => Pyruvate + Ubiquinol-8  (cytosol)
   Genes: Brachyspira_aalborgi_PC3939II__.RAST.CDS.647 or Brachyspira_aalborgi_PC3939II__.RAST.CDS.1997 or Brachyspira_aalborgi_PC3939II__.RAST.CDS.2091 or Brachyspira_aalborgi_PC3939II__.RAST.CDS.2121 or Brachyspira_aalborgi_PC3939II__.RAST.CDS.1996

10. L-Lactate dehydrogenase (menaquinone), EC 1.1.2.3
   L-lactate + Menaquinone 8 => Menaquinol 8 + Pyruvate  (cytosol)
   Genes: Brachyspira_aalborgi_PC3939II__.RAST.CDS.1996 or Brachyspira_aalborgi_PC3939II__.RAST.CDS.647 or Brachyspira_aalborgi_PC3939II__.RAST.CDS.2091 or Brachyspira_aalborgi_PC3939II__.RAST.CDS.1997 or Brachyspira_aalborgi_PC3939II__.RAST.CDS.2121

11. Hydroxyacylglutathione Hydrolase, EC 3.1.2.6
   H2O + (R)-S-lactoylglutathionate(1-) => Reduced glutathione + H+ + D-lactate  (cytosol)
   Genes: Brachyspira_aalborgi_PC3939II__.RAST.CDS.1483

12. Lactoylglutathione Lyase, EC 4.4.1.5
   Reduced glutathione + methylglyoxal => (R)-S-lactoylglutathionate(1-)  (cytosol)
   Genes: Brachyspira_aalborgi_PC3939II__.RAST.CDS.2130

Genes: Brachyspira_aalborgi_PC3939II__.RAST.CDS.1312, Brachyspira_aalborgi_PC3939II__.RAST.CDS.295, Brachyspira_aalborgi_PC3939II__.RAST.CDS.2033, Brachyspira_aalborgi_PC3939II__.RAST.CDS.1159, Brachyspira_aalborgi_PC3939II__.RAST.CDS.712, Brachyspira_aalborgi_PC3939II__.RAST.CDS.61, Brachyspira_aalborgi_PC3939II__.RAST.CDS.723, Brachyspira_aalborgi_PC3939II__.RAST.CDS.1483, Brachyspira_aalborgi_PC3939II__.RAST.CDS.2130, Brachyspira_aalborgi_PC3939II__.RAST.CDS.2121, Brachyspira_aalborgi_PC3939II__.RAST.CDS.1997, Brachyspira_aalborgi_PC3939II__.RAST.CDS.2091, Brachyspira_aalborgi_PC3939II__.RAST.CDS.647, Brachyspira_aalborgi_PC3939II__.RAST.CDS.1996, Brachyspira_aalborgi_PC3939II__.RAST.CDS.1668, Brachyspira_aalborgi_PC3939II__.RAST.CDS.1669, Brachyspira_aalborgi_PC3939II__.RAST.CDS.1494